AGORA2 Culturomica massiliensis DSM 103121: Nucleotide interconversion
Organism: Culturomica massiliensis DSM 103121
61 reactions and 32 genes.

reaction | equation | compartment | EC | gene rule | PMID
2,3-Cyclic UMP 3-nucleotidohydrolase | 2,3-cyclic UMP(1-) + H2O -> 3-UMP(2-) + H+ | cytosol | 3.1.4.16 | BN8908_RS17485 | -
2,3-Cyclic CMP 3-nucleotidohydrolase | 2,3-Cyclic CMP + H2O -> 3-cmp + H+ | cytosol | 3.1.4.16 | BN8908_RS17485 | -
2,3-Cyclic AMP 3-nucleotidohydrolase | 2,3-Cyclic AMP + H2O -> 3-AMP(2-) + H+ | cytosol | 3.1.4.16 | BN8908_RS17485 | -
2,3-Cyclic GMP 3-nucleotidohydrolase | 2,3-Cyclic GMP + H2O -> 3-GMP + H+ | cytosol | 3.1.4.16 | BN8908_RS17485 | -
Adenylate Kinase | AMP + ATP <-> 2 ADP | cytosol | 2.7.4.3 | BN8908_RS05270 | -
Adenylate Cyclase | ATP -> 3,5-cyclic AMP(1-) + Diphosphate | cytosol | 4.6.1.1 | BN8908_RS00440 | -
ADPribose Diphosphatase | ADPribose + H2O -> AMP + 2 H+ + alpha-D-Ribose 5-phosphate | cytosol | 3.6.1.13 | BN8908_RS06325 | -
AMP nucleosidase | AMP + H2O -> Adenine + alpha-D-Ribose 5-phosphate | cytosol | 3.2.2.4 | BN8908_RS01650 | -
adenine deaminase | Adenine + H2O + H+ -> Hypoxanthine + Ammonium | cytosol | 3.5.4.2 | BN8908_RS14605 | -
Purine-Nucleoside Phosphorylase (Adenosine) | Adenosine + phosphate <-> Adenine + alpha-D-Ribose 1-phosphate | cytosol | 2.4.2.1 | BN8908_RS17855 or BN8908_RS16525 | -
Purine-Nucleoside Phosphorylase (Xanthosine) | phosphate + xanthosine <-> alpha-D-Ribose 1-phosphate + Xanthine | cytosol | 2.4.2.-, 2.4.2.1 | BN8908_RS16525 or BN8908_RS17855 | -
3, 5-Bisphosphate Nucleotidase | H2O + adenosine 3,5-bismonophosphate(4-) -> AMP + phosphate | cytosol | 3.1.3.7, 3.1.3.97 | BN8908_RS14340 | -
ATPcytidine 5-Phosphotransferase | ATP + Cytidine -> ADP + CMP + H+ | cytosol | 2.7.1.213, 2.7.1.48 | BN8908_RS13975 | -
cytidine kinase (GTP) | Cytidine + GTP -> CMP + GDP + H+ | cytosol | 2.7.1.213, 2.7.1.48 | BN8908_RS13975 | -
Cytidylate Kinase (CMP) | ATP + CMP <-> ADP + CDP | cytosol | 2.7.4.14, 2.7.4.25 | BN8908_RS08125 or BN8908_RS16240 | -
Nucleoside-Diphosphate Kinase (ATP:CDP) | ATP + CDP <-> ADP + CTP | cytosol | 2.7.4.6 | BN8908_RS12300 | -
Nucleoside triphosphate pyrophosphorylase (ctp) | CTP + H2O -> CMP + H+ + Diphosphate | cytosol | 3.6.1.65, 3.6.1.8, 3.6.1.9 | BN8908_RS03470 | -
Ribonucleoside-Diphosphate Reductase (CDP) | CDP + Reduced thioredoxin -> dCDP + H2O + Oxidized thioredoxin | cytosol | 1.17.4.1 | - | -
Cytidylate Kinase (dCMP) | ATP + dCMP <-> ADP + dCDP | cytosol | 2.7.4.13, 2.7.4.14, 2.7.4.25 | BN8908_RS08125 or BN8908_RS16240 | -
Nucleoside-Diphosphate Kinase (ATP:dCDP) | ATP + dCDP <-> ADP + dCTP | cytosol | 2.7.4.6 | BN8908_RS12300 | -
Deoxyuridine Kinase (ATP:Deoxyuridine) | ATP + Deoxyuridine -> ADP + dUMP + H+ | cytosol | 2.7.1.145, 2.7.1.21 | BN8908_RS02605 | -
Thymidylate Synthase | dUMP + 5,10-Methylenetetrahydrofolate -> 7,8-Dihydrofolate + dTMP | cytosol | 2.1.1.45 | BN8908_RS01520 | -
DTMP Kinase | ATP + dTMP -> ADP + dTDP | cytosol | 2.7.4.12, 2.7.4.13, 2.7.4.9 | - | -
Nucleoside-Diphosphate Kinase (ATP:dTDP) | ATP + dTDP <-> ADP + dTTP | cytosol | 2.7.4.6 | BN8908_RS12300 | -
Nucleoside triphosphate pyrophosphorylase (dttp) | dTTP + H2O -> dTMP + H+ + Diphosphate | cytosol | 3.6.1.19 | BN8908_RS03470 | -
Deoxyuridine Phosphorylase | Deoxyuridine + phosphate <-> 2-Deoxy-D-ribose 1-phosphate + uracil | cytosol | 2.4.2.1, 2.4.2.2, 2.4.2.3, 2.4.2.4 | BN8908_RS17855 or BN8908_RS16525 | -
Nucleoside-Diphosphate Kinase (ATP:GDP) | ATP + GDP <-> ADP + GTP | cytosol | 2.7.4.6 | BN8908_RS12300 | -
Nucleoside-Diphosphate Kinase (ATP:UDP) | ATP + UDP <-> ADP + UTP | cytosol | 2.7.4.6 | BN8908_RS12300 | -
CTP Synthase (NH3) | ATP + Ammonium + UTP -> ADP + CTP + 2 H+ + phosphate | cytosol | 6.3.4.2 | BN8908_RS10870 | -
UTPcytidine 5-phosphotransferase | Cytidine + UTP -> CMP + H+ + UDP | cytosol | 2.7.1.48 | BN8908_RS13975 | -
Nucleoside triphosphate pyrophosphorylase (utp) | H2O + UTP -> H+ + Diphosphate + UMP | cytosol | 3.6.1.8, 3.6.1.9 | BN8908_RS03470 | -
UMP Kinase | ATP + UMP <-> ADP + UDP | cytosol | 2.7.4.14, 2.7.4.22, 2.7.4.4 | BN8908_RS14765 | -
Nucleoside-Diphosphate Kinase (ATP:dUDP) | ATP + dUDP <-> ADP + dUTP | cytosol | 2.7.4.6 | BN8908_RS12300 | -
5-Nucleotidase (dAMP) | dAMP(2-) + H2O -> 2-deoxyadenosine + phosphate | cytosol | 3.1.3.5, 3.1.3.89 | BN8908_RS08335 or BN8908_RS04515 or BN8908_RS17485 | -
5-Nucleotidase (AMP) | AMP + H2O -> Adenosine + phosphate | cytosol | 3.1.3.5 | BN8908_RS17485 or BN8908_RS04515 or BN8908_RS08335 | -
nucleoside-triphosphatase (GTP) | GTP + H2O -> GDP + H+ + phosphate | cytosol | 3.6.1.15, 3.6.1.5, 3.6.5.1 | BN8908_RS15140 | -
Nucleoside Triphosphate Pyrophosphorylase (dITP) | dITP(4-) + H2O -> 2-deoxyinosine 5-phosphate(2-) + H+ + Diphosphate | cytosol | 3.6.1.-, 3.6.1.66 | BN8908_RS15130 | -
Nucleoside Triphosphate Pyrophosphorylase (XTP) | H2O + XTP -> H+ + Diphosphate + Xanthosine 5-phosphate | cytosol | 3.6.1.19 | BN8908_RS15130 | -
GMP Synthase | ATP + L-glutamine + H2O + Xanthosine 5-phosphate -> AMP + L-glutamate + GMP + 2 H+ + Diphosphate | cytosol | 6.3.5.2 | BN8908_RS05870 or BN8908_RS05870 | -
Guanylate Kinase (GMP:ATP) | ATP + GMP <-> ADP + GDP | cytosol | 2.7.4.8 | BN8908_RS14955 | -
guanylate kinase (GMPdATP) | dATP + GMP <-> dADP + GDP | cytosol | 2.7.4.8 | BN8908_RS14955 | -
Nucleoside-Diphosphate Kinase (ATP:dADP) | ATP + dADP <-> ADP + dATP | cytosol | 2.7.4.6 | BN8908_RS12300 | -
ATP:AMP Phosphotransferase Ec:2.7.4.11 | ATP + dAMP(2-) <-> ADP + dADP | cytosol | 2.7.4.11 | BN8908_RS05270 | -
5-Nucleotidase (GMP) | GMP + H2O -> Guanosine + phosphate | cytosol | 3.1.3.5 | BN8908_RS08335 or BN8908_RS04515 or BN8908_RS17485 | -
5-Nucleotidase (XMP) | H2O + Xanthosine 5-phosphate -> phosphate + xanthosine | cytosol | 3.1.3.5 | BN8908_RS04515 or BN8908_RS17485 or BN8908_RS08335 | -
Nucleoside triphosphate pyrophosphorylase (atp) | ATP + H2O -> AMP + H+ + Diphosphate | cytosol | 3.6.1.8, 3.6.1.9 | BN8908_RS03470 | -
guanosine-3,5-bis(diphosphate) 3-diphosphatase | H2O + Guanosine 3,5-bis(diphosphate) -> GDP + Diphosphate | cytosol | 3.1.7.2 | BN8908_RS11745 | -
Ribonucleoside-Diphosphate Reductase (ADP) | ADP + Reduced thioredoxin -> dADP + H2O + Oxidized thioredoxin | cytosol | 1.17.4.1 | - | -
Ribonucleoside-Diphosphate Reductase (GDP) | GDP + Reduced thioredoxin -> dGDP + H2O + Oxidized thioredoxin | cytosol | 1.17.4.1 | BN8908_RS06060 or BN8908_RS05825 or BN8908_RS16165 or BN8908_RS10260 | -
Deoxyguanylate Kinase (dGMP:ATP) | ATP + dGMP <-> ADP + dGDP | cytosol | 2.7.4.12, 2.7.4.13, 2.7.4.8 | BN8908_RS14955 | -
Nucleoside-Diphosphate Kinase (ATP:dGDP) | ATP + dGDP <-> ADP + dGTP | cytosol | 2.7.4.6 | BN8908_RS12300 | -
Nucleoside triphosphate pyrophosphorylase (dgtp) | dGTP + H2O -> dGMP + H+ + Diphosphate | cytosol | 3.6.1.-, 3.6.1.19, 3.6.1.9 | BN8908_RS03470 | -
5-Nucleotidase (dGMP) | dGMP + H2O -> Deoxyguanosine + phosphate | cytosol | 3.1.3.5, 3.1.3.89 | BN8908_RS17485 or BN8908_RS04515 or BN8908_RS08335 | -
Nucleoside triphosphate tripolyhydrolase | dGTP + H2O -> Deoxyguanosine + triphosphate(5-) | cytosol | 3.1.5.1 | BN8908_RS00295 | -
adenylate kinase (Inorganic triphosphate) | AMP + triphosphate(5-) <-> ADP + Diphosphate | cytosol | 2.7.4.3 | BN8908_RS05270 | -
Thymidine Kinase (ATP:Thymidine) | ATP + Thymidine -> ADP + dTMP + H+ | cytosol | 2.7.1.145, 2.7.1.21 | BN8908_RS02605 | -
Adenylosuccinate Synthase | L-aspartate + GTP + IMP -> N6-(1,2-Dicarboxyethyl)-AMP + GDP + 2 H+ + phosphate | cytosol | 6.3.4.4 | BN8908_RS11735 | -
ITPcytidine 5-phosphotransferase | Cytidine + ITP(3-) -> CMP + H+ + IDP(3-) | cytosol | 2.7.4.14 | BN8908_RS13975 | -
Nucleoside-Diphosphate Kinase (ATP:IDP) | ATP + IDP(3-) <-> ADP + ITP(3-) | cytosol | 2.7.4.6 | BN8908_RS12300 | -
Nucleoside Triphosphate Pyrophosphorylase (ITP) | H2O + ITP(3-) -> H+ + IMP + Diphosphate | cytosol | 3.6.1.-, 3.6.1.8, 3.6.1.9 | BN8908_RS15130 | -
IMP Dehydrogenase | H2O + IMP + NAD+ -> H+ + NADH + Xanthosine 5-phosphate | cytosol | 1.1.1.205 | BN8908_RS04690 | -